Cytoskeleton organisation > microfilament network > actin polymerisation
Chara braunii, MapMan bin assignment (PLAZA 5.0)

Identifier: 20.2.2
Parent bin: Cytoskeleton organisation > microfilament network
Child terms with annotated genes: Cytoskeleton organisation > microfilament network > actin polymerisation > Arp2/3 actin polymerization initiation complex (5); Cytoskeleton organisation > microfilament network > actin polymerisation > SCAR/WAVE ARP2/3-activating complex (3); Cytoskeleton organisation > microfilament network > actin polymerisation > profilin actin nucleation protein (1); Cytoskeleton organisation > microfilament network > actin polymerisation > fimbrin actin-crosslinking factor (1); Cytoskeleton organisation > microfilament network > actin polymerisation > villin actin-crosslinking factor (1); Cytoskeleton organisation > microfilament network > actin polymerisation > formin actin filament elongation factor activities (1); Cytoskeleton organisation > microfilament network > actin polymerisation > actin-depolymerizing factor (ADF) (3)

Cytoskeleton organisation > microfilament network > actin polymerisation > Arp2/3 actin polymerization initiation complex (5):
CBR_g18699, CBR_g40116, CBR_g4477, CBR_g45374, CBR_g9158

Cytoskeleton organisation > microfilament network > actin polymerisation > SCAR/WAVE ARP2/3-activating complex (3):
CBR_g31162 CBR_g19344 CBR_g52221

Cytoskeleton organisation > microfilament network > actin polymerisation > profilin actin nucleation protein (1):
CBR_g16936

Cytoskeleton organisation > microfilament network > actin polymerisation > fimbrin actin-crosslinking factor (1):
CBR_g31249

Cytoskeleton organisation > microfilament network > actin polymerisation > villin actin-crosslinking factor (1):
CBR_g17788

Cytoskeleton organisation > microfilament network > actin polymerisation > formin actin filament elongation factor activities (1):
CBR_g37581

Cytoskeleton organisation > microfilament network > actin polymerisation > actin-depolymerizing factor (ADF) (3):
CBR_g564, CBR_g50088, CBR_g38860
